Organism: Magnaporthiopsis poae ATCC 64411. Proteins placed by automatic annotation (unreviewed entries).

Member: enoyl-CoA hydratase 2 (EC 4.2.1.119); (3R)-hydroxyacyl-CoA dehydrogenase (EC 1.1.1.n12). Genes: MAPG_01777 (A0A0C4DPK8)
  a (3R)-3-hydroxyacyl-CoA = a (2E)-enoyl-CoA + H2O [RHEA:26526]
  a (3R)-3-hydroxyacyl-CoA + NAD(+) = a 3-oxoacyl-CoA + NADH + H(+) [RHEA:32711]
Other members. Genes: MAPG_05743 (A0A0C4E075)

Pathway: fatty acid beta-oxidation (lipid metabolism) in Magnaporthiopsis poae ATCC 64411.
